A KEGG organism pathway
Organism: Spiroplasma chinense (Prokaryotes > Bacteria > Mycoplasmatota > Spiroplasma)
Genes are placed on KEGG's reference pathway by orthology. The organism may not use every step.

Reactions:
  trans-3-Chloro-2-propene-1-ol => trans-3-Chloroallyl aldehyde. trans-3-Chloro-2-propene-1-ol + NAD+ <=> trans-3-Chloroallyl aldehyde + NADH + H+ (R05233, EC 1.1.1.1). Catalysed by acetaldehyde dehydrogenase / alcohol dehydrogenase: adhE (SCHIN_v1c10620).
  cis-3-Chloro-2-propene-1-ol => cis-3-Chloroallyl aldehyde. cis-3-Chloro-2-propene-1-ol + NAD+ <=> cis-3-Chloroallyl aldehyde + NADH + H+ (R05234, EC 1.1.1.1). Catalysed by acetaldehyde dehydrogenase / alcohol dehydrogenase: adhE.

This pathway is Chloroalkane and chloroalkene degradation - Spiroplasma chinense.
KEGG pathway schi00625
Class: Metabolism > Xenobiotics biodegradation and metabolism
